Organism: Aptenodytes forsteri. Proteins placed by automatic annotation (unreviewed entries).

Member: trimethyllysine dioxygenase (EC 1.14.11.8). Genes: AS27_04369 (A0A087QQQ3)
  N(6),N(6),N(6)-trimethyl-L-lysine + 2-oxoglutarate + O2 = (3S)-3-hydroxy-N(6),N(6),N(6)-trimethyl-L-lysine + succinate + CO2 [RHEA:14181]

Pathway: carnitine biosynthesis (amine and polyamine biosynthesis) in Aptenodytes forsteri.
